Glycine biosynthesis in Cryobacterium fucosi

Class: Amino-acid biosynthesis. Proteins placed by automatic annotation (unreviewed entries).

Sub-pathway: glycine from L-serine
Step 1 of 1: glycine hydroxymethyltransferase (EC 2.1.2.1). Genes: glyA (E3T48_09630, A0A4R9B6D5)
  (6R)-5,10-methylene-5,6,7,8-tetrahydrofolate + glycine + H2O = (6S)-5,6,7,8-tetrahydrofolate + L-serine [RHEA:15481]
